Organism: Dissulfurispira thermophila. Proteins placed by automatic annotation (unreviewed entries).

Sub-pathway: glycine from L-serine
Step 1 of 1: glycine hydroxymethyltransferase (EC 2.1.2.1). Genes: glyA (JZK55_05630, A0A7G1H0L5)
  (6R)-5,10-methylene-5,6,7,8-tetrahydrofolate + glycine + H2O = (6S)-5,6,7,8-tetrahydrofolate + L-serine [RHEA:15481]

Pathway: glycine biosynthesis (amino-acid biosynthesis) in Dissulfurispira thermophila.
